One subsystem of EMBL GEMs Petrotoga mobilis SJ95, a genome-scale metabolic model of Petrotoga mobilis SJ95: 9 reactions and 10 genes.
The model file names no subsystems; reactions are grouped by the subsystem or pathway that their identifiers have in BiGG, VMH, KEGG or MetaCyc, so a group may be only a fragment of its pathway.

reaction | equation | compartment | EC | gene rule | PMID
Sulfate adenyltransferase | ATP + GTP + H2O + Sulfate -> Adenosine 5'-phosphosulfate + GDP + Phosphate + Diphosphate | cytosol | 2.7.7.4 | WP_012208619.1 | -
Adenylyl-sulfate kinase | Adenosine 5'-phosphosulfate + ATP -> ADP + H+ + 3'-Phosphoadenylyl sulfate | cytosol | 2.7.1.25 | WP_012208540.1 or WP_012208769.1 | -
Phosphoadenylyl-sulfate reductase (glutaredoxin) | Glutaredoxin (reduced) + 3'-Phosphoadenylyl sulfate -> Glutaredoxin (oxidized) + 2 H+ + Adenosine 3',5'-bisphosphate + Sulfite | cytosol | 1.8.4.8 | WP_012209229.1 | -
3',5'-bisphosphate nucleotidase | H2O + Adenosine 3',5'-bisphosphate -> AMP + Phosphate | cytosol | 3.1.3.7 | - | -
Serine O-acetyltransferase | Acetyl-CoA + L-Serine <-> O-Acetyl-L-serine + CoA | cytosol | 2.3.1.30 | WP_012209283.1 or WP_012209465.1 | -
Cysteine synthase | O-Acetyl-L-serine + Hydrogen sulfide -> Acetate + L-Cysteine + H+ | cytosol | 2.5.1.65 | WP_012208561.1 or WP_012209282.1 | -
Cysteine Desulfhydrase | L-Cysteine + H2O -> Hydrogen sulfide + Ammonium + Pyruvate | cytosol | 4.4.1.8 | WP_012208158.1 | -
Cysteine transaminase | 2-Oxoglutarate + L-Cysteine <-> L-Glutamate + Mercaptopyruvate | cytosol | 2.6.1.3 | - | -
O-acetyl-L-serine sulfhydrylase | O-Acetyl-L-serine + Thiosulfate -> Acetate + S-Sulfo-L-cysteine | cytosol | 2.5.1.47 | WP_012209179.1 | -

Genes: WP_012208540.1, WP_012208769.1, WP_012208158.1, WP_012208561.1, WP_012209282.1, WP_012209229.1, WP_012208619.1, WP_012209283.1, WP_012209465.1, WP_012209179.1

Subsystem: Cysteine Metabolism